Organism: Olea europaea
Source: MapMan bin assignment (PLAZA 5.0)

Genes assigned to this bin (1):
- Oeu010656.1

MapMan bin: Photosynthesis > calvin cycle > ribulose-1,5-bisphosphat carboxylase/oxygenase (RuBisCo) activity > RuBisCo regulation > carboxy-D-arabinitol-1-phosphatase (CA1PP)
Identifier: 1.2.1.3.4
Parent bin: Photosynthesis > calvin cycle > ribulose-1,5-bisphosphat carboxylase/oxygenase (RuBisCo) activity > RuBisCo regulation
